Streptomycin biosynthesis - Spirosoma aureum
KEGG pathway spib00521
Organism: Spirosoma aureum (Prokaryotes > Bacteria > Bacteroidota > Spirosoma)
Derived from the reference map by orthology, which does not show that the pathway is active here.
Class: Metabolism > Biosynthesis of other secondary metabolites

Streptomycin is an aminocyclitol-aminoglycoside antibiotic produced by Streptomyces griseus. Streptomycin consists of aminocyclitol (streptidine), 6-deoxyhexose (streptose), and N-methyl-L-glucosamine moieties, which are formed by independent biosynthetic pathways. All of the moieties are derived from D-glucose. The streptidine moiety is synthesized via myo-inositol, which is then oxidized at C-1 and transaminated to give scyllo-inosamine. After phosphorylation, the compound is transamidinated by arginine. The same procedure is repeated at the C-3 position. The streptose moiety is made from D-glucose via a dTDP-glucose pathway. The exact biosynthetic route for the N-methyl-L-glucosamine moiety is unknown, though the biosynthetic gene cluster have been proposed.

dTDP-L-Rha biosynthesis, Glc-1P => dTDP-L-Rha (module M00793, complete in this genome):
(1) D-Glucose 1-phosphate => dTDP-glucose. dTTP + D-Glucose 1-phosphate <=> Diphosphate + dTDP-glucose (R02328, EC 2.7.7.24). Catalysed by glucose-1-phosphate thymidylyltransferase: rfbA (G8759_33930).
(2) dTDP-glucose => dTDP-4-oxo-6-deoxy-D-glucose. dTDP-glucose <=> dTDP-4-oxo-6-deoxy-D-glucose + H2O (R06513, EC 4.2.1.46). Catalysed by dTDP-glucose 4,6-dehydratase: rfbB (G8759_33925), G8759_08045.
(3) dTDP-4-oxo-6-deoxy-D-glucose <=> dTDP-4-dehydro-beta-L-rhamnose (R06514, EC 5.1.3.13). Catalysed by dTDP-4-dehydrorhamnose 3,5-epimerase: rfbC (G8759_11900).
(4) dTDP-4-dehydro-beta-L-rhamnose => dTDP-L-rhamnose. dTDP-L-rhamnose + NADP+ <=> dTDP-4-dehydro-beta-L-rhamnose + NADPH + H+ (R02777, EC 1.1.1.133). Catalysed by dTDP-4-dehydrorhamnose reductase: G8759_34485.

Further reactions:
* D-Glucose 1-phosphate <=> D-Glucose 6-phosphate (R08639, EC 5.4.2.2). Catalysed by phosphoglucomutase: G8759_06945.
* 1D-myo-Inositol 3-phosphate => myo-Inositol. 1D-myo-Inositol 3-phosphate + H2O <=> myo-Inositol + Orthophosphate (R01187, EC 3.1.3.25). Catalysed by myo-inositol-1(or 4)-monophosphatase: G8759_20385.
* myo-Inositol => 2,4,6/3,5-Pentahydroxycyclohexanone. myo-Inositol + NAD+ <=> 2,4,6/3,5-Pentahydroxycyclohexanone + NADH + H+ (R01183, EC 1.1.1.18). Catalysed by myo-inositol 2-dehydrogenase / D-chiro-inositol 1-dehydrogenase: G8759_35285.
* D-Glucose => D-Glucose 6-phosphate. ATP + D-Glucose <=> ADP + D-Glucose 6-phosphate (R00299, EC 2.7.1.2). Catalysed by glucokinase: G8759_26965, G8759_32720, G8759_01135, G8759_29425.

Compounds on the reference map, across all species:
D-Glucose; D-Glucose 6-phosphate; D-Glucose 1-phosphate; myo-Inositol; Streptomycin; dTDP-4-dehydro-beta-L-rhamnose; 2,4,6/3,5-Pentahydroxycyclohexanone; dTDP-glucose; Streptidine 6-phosphate; Streptomycin 6-phosphate; 1-Amino-1-deoxy-scyllo-inositol; Dihydrostreptomycin 6-phosphate; 1-Amino-1-deoxy-scyllo-inositol 4-phosphate; 1-Guanidino-1-deoxy-scyllo-inositol 4-phosphate; 1D-1-Guanidino-3-amino-1,3-dideoxy-scyllo-inositol; dTDP-L-rhamnose; dTDP-L-dihydrostreptose; 1D-myo-Inositol 3-phosphate; 1-Guanidino-1-deoxy-scyllo-inositol; 1D-1-Guanidino-1-deoxy-3-dehydro-scyllo-inositol; O-(1->4)-alpha-L-Dihydrostreptosyl-streptidine 6-phosphate; NDP-N-methyl-L-glucosamine; N1-Amidinostreptamine 6-phosphate; dTDP-4-oxo-6-deoxy-D-glucose

Modules complete in this genome:
* dTDP-L-Rha biosynthesis, Glc-1P => dTDP-L-Rha (M00793)

Related pathways:
* Polyketide sugar unit biosynthesis
